Lysine degradation - Fusarium musae
KEGG pathway fmu00310
Organism: Fusarium musae (Eukaryotes > Fungi > Ascomycetes > Sordariomycetes)
Genes are placed on KEGG's reference pathway by orthology. The organism may not use every step.
Class: Metabolism > Amino acid metabolism

Reactions
* 5-Oxopentanoate <=> Glutarate. 5-Oxopentanoate + NAD+ + H2O <=> Glutarate + NADH + H+ (R02401, EC 1.2.1.20). Catalysed by succinate-semialdehyde dehydrogenase / glutarate-semialdehyde dehydrogenase: J7337_001368, J7337_001779, J7337_002517, J7337_006374, J7337_008039, J7337_011659.
* Glutaryl-CoA => Crotonoyl-CoA. Glutaryl-CoA + Electron-transferring flavoprotein <=> Crotonoyl-CoA + Reduced electron-transferring flavoprotein + CO2 (R02488, EC 1.3.8.6). Catalysed by glutaryl-CoA dehydrogenase: J7337_009875.
* Crotonoyl-CoA => (S)-3-Hydroxybutanoyl-CoA. (S)-3-Hydroxybutanoyl-CoA <=> Crotonoyl-CoA + H2O (R03026, EC 4.2.1.17). Catalysed by enoyl-CoA hydratase: J7337_002472, J7337_003171, J7337_007463, J7337_012822.
* Acetoacetyl-CoA => Acetyl-CoA. 2 Acetyl-CoA <=> CoA + Acetoacetyl-CoA (R00238, EC 2.3.1.9). Catalysed by acetyl-CoA C-acetyltransferase: ERG10 (J7337_003800), J7337_004702.
* [Dihydrolipoyllysine-residue succinyltransferase] S-glutaryldihydrolipoyllysine => Glutaryl-CoA. Glutaryl-CoA + Enzyme N6-(dihydrolipoyl)lysine <=> CoA + [Dihydrolipoyllysine-residue succinyltransferase] S-glutaryldihydrolipoyllysine (R02571, EC 2.3.1.61). Catalysed by 2-oxoglutarate dehydrogenase E2 component (dihydrolipoamide succinyltransferase): KGD2 (J7337_007137), J7337_010039.
* Enzyme N6-(dihydrolipoyl)lysine => Enzyme N6-(lipoyl)lysine. Enzyme N6-(dihydrolipoyl)lysine + NAD+ <=> Enzyme N6-(lipoyl)lysine + NADH + H+ (R07618, EC 1.8.1.4). Catalysed by dihydrolipoyl dehydrogenase: LPD1 (J7337_007114).
* L-Lysine => N6-(L-1,3-Dicarboxypropyl)-L-lysine. N6-(L-1,3-Dicarboxypropyl)-L-lysine + NAD+ + H2O <=> L-Lysine + 2-Oxoglutarate + NADH + H+ (R00715, EC 1.5.1.7). Catalysed by saccharopine dehydrogenase (NAD+, L-lysine forming): J7337_010011, J7337_010372.
* N6-(L-1,3-Dicarboxypropyl)-L-lysine <=> L-2-Aminoadipate 6-semialdehyde. N6-(L-1,3-Dicarboxypropyl)-L-lysine + NADP+ + H2O <=> L-Glutamate + L-2-Aminoadipate 6-semialdehyde + NADPH + H+ (R02315, EC 1.5.1.10). Catalysed by saccharopine dehydrogenase (NADP+, L-glutamate forming): LYS3 (J7337_001193).
* L-Pipecolate => (S)-2,3,4,5-Tetrahydropyridine-2-carboxylate. L-Pipecolate + Oxygen <=> (S)-2,3,4,5-Tetrahydropyridine-2-carboxylate + Hydrogen peroxide (R02204, EC 1.5.3.7). Catalysed by sarcosine oxidase / L-pipecolate oxidase: J7337_002170, J7337_007246, J7337_008439, J7337_009465, J7337_010951, J7337_012947, J7337_013311, J7337_013398, J7337_013716.
* Protein lysine => Protein N6-methyl-L-lysine. Protein lysine + S-Adenosyl-L-methionine <=> Protein N6-methyl-L-lysine + S-Adenosyl-L-homocysteine (R03875, EC 2.1.1.354, 2.1.1.355, 2.1.1.359, 2.1.1.360). Catalysed by [histone H3]-lysine4 N-trimethyltransferase ASH1L: J7337_008861; [histone H3]-lysine9 N-trimethyltransferase SUV39H: DIM5 (J7337_005481); [histone H3]-lysine4 N-trimethyltransferase SETD1: SET1 (J7337_003137); [histone H3]-lysine79 N-trimethyltransferase: DOT1 (J7337_005263); [histone H3]-lysine36 N-trimethyltransferase: SET2 (J7337_009590).
* Protein N6-methyl-L-lysine => Protein N6,N6-dimethyl-L-lysine. S-Adenosyl-L-methionine + Protein N6-methyl-L-lysine <=> S-Adenosyl-L-homocysteine + Protein N6,N6-dimethyl-L-lysine (R04866, EC 2.1.1.354, 2.1.1.355, 2.1.1.359, 2.1.1.360, 2.1.1.362). Catalysed by [histone H3]-lysine4 N-trimethyltransferase ASH1L: J7337_008861; [histone H3]-lysine9 N-trimethyltransferase SUV39H: DIM5; [histone H3]-lysine4 N-trimethyltransferase SETD1: SET1; [histone H3]-lysine79 N-trimethyltransferase: DOT1; [histone H4]-N-methyl-L-lysine20 N-methyltransferase: SET9 (J7337_002163); [histone H3]-lysine36 N-trimethyltransferase: SET2.
* Protein N6,N6-dimethyl-L-lysine => Protein N6,N6,N6-trimethyl-L-lysine. S-Adenosyl-L-methionine + Protein N6,N6-dimethyl-L-lysine <=> S-Adenosyl-L-homocysteine + Protein N6,N6,N6-trimethyl-L-lysine (R04867, EC 2.1.1.354, 2.1.1.355, 2.1.1.359, 2.1.1.360). Catalysed by [histone H3]-lysine4 N-trimethyltransferase ASH1L: J7337_008861; [histone H3]-lysine9 N-trimethyltransferase SUV39H: DIM5; [histone H3]-lysine4 N-trimethyltransferase SETD1: SET1; [histone H3]-lysine79 N-trimethyltransferase: DOT1; [histone H3]-lysine36 N-trimethyltransferase: SET2.
* N6,N6,N6-Trimethyl-L-lysine => (3S)-3-Hydroxy-N6,N6,N6-trimethyl-L-lysine. N6,N6,N6-Trimethyl-L-lysine + 2-Oxoglutarate + Oxygen <=> (3S)-3-Hydroxy-N6,N6,N6-trimethyl-L-lysine + Succinate + CO2 (R03451, EC 1.14.11.8). Catalysed by trimethyllysine dioxygenase: J7337_006771.
* 4-Trimethylammoniobutanal => 4-Trimethylammoniobutanoate. 4-Trimethylammoniobutanal + NAD+ + H2O <=> 4-Trimethylammoniobutanoate + NADH + H+ (R03283, EC 1.2.1.3). Catalysed by aldehyde dehydrogenase (NAD+): J7337_001139, CLAH10 (J7337_001390), J7337_001798, J7337_005011, J7337_006386, J7337_006438, J7337_007322, J7337_008069, J7337_009067, J7337_009161, J7337_010574, J7337_011652.
